apigeninidin 5-O-glucoside biosynthesis

Organism: Lactuca sativa
Source: LettuceCyc enzyme list, placed on PMN pathways by enzyme name (computationally predicted pathway/genome database)

Reaction steps:
1. (2S)-naringenin + NADPH + H+ => apiforol + NADP+ (EC 1.1.1.234; RXN-14425)
   no enzyme is linked to this step in the database
2. apiforol + 2-oxoglutarate + dioxygen => apigeninidin + succinate + CO2 + 2 H2O (EC 1.14.20.-; RXN-14426)
   no enzyme is linked to this step in the database
3. UDP-α-D-glucose + apigeninidin => apigeninidin 5-O-glucoside + UDP + H+ (EC 2.4.1.-; RXN-14427)
   enzyme: apigeninidin 5-O-glucosyltransferase, encoded by LSAT_1_V5_GN_9_56880

Genes (1): LSAT_1_V5_GN_9_56880

Identifier: PWY-7253
Pathway class: Anthocyanin Biosynthesis
Linked pathways: (2S)-naringenin -> luteolin biosynthesis
Expected taxonomic range: Viridiplantae
Expected taxonomic range: Viridiplantae
References: PMID 11402179, 15944692, 16832053, 12667486, 20458497

Summary (from the reference record of this pathway):
Anthocyanins can be divided in two groups, the common 3-hydroxyanthocyanins which bear a hydroxyl group at the 3-position of the C-ring and the rare 3-deoxyanthocyanidins which are lacking this hydroxyl group. 3-Deoxyanthocyanidins are found mostly in mosses and ferns and have been reported in higher plants especially in the New World angiosperm families Gesneriaceae and Bignoniaceae and some members of the Poaceae such as maize, sorghum and sugarcane. In the highly developed Gesneriaceae species the 3-deoxyanthocyanidins are mostly involved in providing orange-red to scarlet flower colors which have been discussed as attractants for bird pollinators. In addition, they are known to be induced as phytoalexins in response to pathogenic attacks in apple and sorghum [PMID 12667486]. The occurrence of the 3-deoxyanthocyanidins apigeninidin (this pathway) and luteolinidin has been reported from petals of Sinningia cardinalis and silk tissue of maize. Both 3-deoxyanthocyanidins are precursors to the corresponding 5-O-glucosides, i.e. apigeninidin 5-O-glucoside (this pathway) and luteolinidin 5-O-glucoside (see luteolinidin 5-O-glucoside biosynthesis) and the polymerized phlobaphenes in maize [PMID 11402179]. The first committed step of the pathway is the reduction of the respective flavanones forming flavan 4-ols. The structures of the flavan 4-ols have been questioned and a retrodihydrochalcone structure (2,4,4',6-tetrahydroxydihydrochalcone) proposed instead. However, further research is needed to address this question in more detail. Naringenin is the flavanone that starts the apigeninidin 5-O-glucoside biosynthesis. The flavanone 4-reductase catalyzing this reaction has been purified and characterized from Sinningia and maize. It could be demonstrated that the enzyme had a dual activity as it also accepted dihydroflavonols, hence acted as dihydroflavonol 4-reductase (DFR)/flavanone 4-reductase (FNR). The formation of 3-deoxyanthocyanins is influenced by the activity of the flavonoid 3-hydroxylase (F3H), an enzyme involved in the formation of 3-hydroxyanthocyanins, which also competes for the available flavanones. Is the F3H inhibited, e.g in prohexadione-calcium treated Malus [PMID 12667486] or naturally absent or suppressed in certain genotypes the flavanone 4-reductase directs the substrate flow towards the 3-deoxyanthocyanin biosynthesis as no flavan-3,4-diols are available for the dihydroflavonol 4-reductase to act on. The specific anthocyanidin synthase activity which converts the flavanones (here apiforol) to the 3-deoxyanthocyanidins, i.e. apigeninidin has been shown to be expressed in petals of Sinningia but has not yet been purified and characterized. The final step in the pathway is the formation of the 5-O-glucosides which is catalyzed by the 3-deoxyanthocyanin 5-Oglucosyltransferase. This enzyme has been identified and biochemically characterized in petals of Sinningia cardinalis and shown to be very specific for the 3-deoxyanthocyanidins luteolinidin and apigeninidin (this pathway) because it did not accept any other flavonoid substrates (flavonols, flavones, flavanones, 3-hydroxyanthocyanidins) [PMID 20458497]. It has been classified as an UGT88 enzyme, a phylogenetic clade which involves anthocyanidin 5,3-O-glycosyltransferase (see rose anthocyanin biosynthesis I (via cyanidin 5-O-β-D-glucoside)) [PMID 15944692] and chalcone 4'-O-glucosyltransferase (see aurone biosynthesis) [PMID 16832053].
